# S-Adenosyl-L-Methionine Biosynthesis (SMP0438325)

Organism: Neisseria elongata subsp. glycolytica ATCC 29315
Category: Metabolite Pathway / Metabolic
Propagated by homology from SMP0000857

## Reactions among these elements
1. 5'-S-methyl-5'-thioadenosine + Water => 5-Methylthioribose + Adenine; enzyme: 5'-methylthioadenosine/S-adenosylhomocysteine nucleosidase

## Proteins
N-acetyl-gamma-glutamyl-phosphate reductase;  5'-methylthioadenosine/S-adenosylhomocysteine nucleosidase; Multifunctional CCA protein; Membrane protein; ABC transporter

## Genes in the diagram
argC, speE, mtnN, NEIELOOT_02158, cca, NEIELOOT_02090, NEIELOOT_02092, NELON_08695

## Compounds and other labels in the diagram
5'-S-methyl-5'-thioadenosine; 5-Methylthioribose; ABC Transporter; Acetyl-CoA; Adenine; Adenosine diphosphate; Adenosine triphosphate; Carbon dioxide; Coenzyme A; Hydrogen Ion; L-Methionine; Magnesium; N8-Acetylspermidine; Phosphate; Protein; Putrescine; Pyrophosphate; Pyruvic acid; S-Adenosylmethioninamine; S-Adenosylmethionine; Spermidine; Water

## Description
S-adenosyl-L-methionine biosynthesis(SAM) is synthesized in the cytosol of the cell from L-methionine and ATP. This reaction is catalyzed by methionine adenosyltransferase. L methione is taken up from the environment through a complex reaction coupled transport and then proceeds too synthesize the s adenosylmethionine through a adenosylmethionine synthase. S-adenosylmethionine then interacts with a hydrogen ion through an adenosylmethionine decarboxylase resulting in a carbon dioxide and a S-adenosyl 3-methioninamine. This compound interacts with a putrescine through a spermidine synthase resulting in a spermidine, a hydrogen ion and a S-methyl-5'-thioadenosine. The latter compound is degraded by interacting with a water molecule through a 5' methylthioadenosine nucleosidase resulting in an adenine and a S-methylthioribose which is then release into the environment